Organism: Burkholderia pseudomallei K96243. Proteins placed by automatic annotation (unreviewed entries).

Sub-pathway: 2-hydroxy-3-oxobutyl phosphate from D-ribulose 5-phosphate
Step 1 of 1: 3,4-dihydroxy-2-butanone-4-phosphate synthase (EC 4.1.99.12). Genes: ribB (BPSL2626, Q63RP6), ribB (BPSL0678, Q63X59)
  D-ribulose 5-phosphate = (2S)-2-hydroxy-3-oxobutyl phosphate + formate + H(+) [RHEA:18457]

Sub-pathway: 5-amino-6-(D-ribitylamino)uracil from GTP
Step 1 of 4: GTP cyclohydrolase II (EC 3.5.4.25). Genes: BPSS1121 (Q63L87), ribA (BPSS0883, Q63LX9)
  GTP + 4 H2O = 2,5-diamino-6-hydroxy-4-(5-phosphoribosylamino)-pyrimidine + formate + 2 phosphate + 3 H(+) [RHEA:23704]
Step 2 of 4: diaminohydroxyphosphoribosylaminopyrimidine deaminase (EC 3.5.4.26); 5-amino-6-(5-phosphoribosylamino)uracil reductase (EC 1.1.1.193). Genes: ribD (BPSL2624, Q3V7S8), BPSS1125 (Q63L83)
  2,5-diamino-6-hydroxy-4-(5-phosphoribosylamino)-pyrimidine + H2O + H(+) = 5-amino-6-(5-phospho-D-ribosylamino)uracil + NH4(+) [RHEA:21868]
  5-amino-6-(5-phospho-D-ribitylamino)uracil + NADP(+) = 5-amino-6-(5-phospho-D-ribosylamino)uracil + NADPH + H(+) [RHEA:17845]

Pathway: riboflavin biosynthesis (cofactor biosynthesis) in Burkholderia pseudomallei K96243.
